Path2Models BMID000000142417: Phosphonate and phosphinate metabolism
Organism: Eremothecium cymbalariae (strain CBS 270.75 / DBVPG 7215 / KCTC 17166 / NRRL Y-17582)
1 reaction and 1 gene.
The model assigns no subsystems; reactions are grouped by the KEGG pathway of their KEGG reaction, so a group may be only a fragment of its pathway. Arrows are two-way because the pipeline did not curate directions.

1. CTP:ethanolamine-phosphate cytidylyltransferase (MNXR55321_i), EC 2.7.7.14
   H(+) + diphosphate(3-) + CMP-2-aminoethylphosphonate <=> (2-aminoethyl)phosphonic acid zwitterion + CTP(3-)  (intracellular)
   Genes: ECT1 [Ecym_1448]